Nucleotide metabolism > pyrimidines > de novo biosynthesis > dihydroorotase
Musa acuminata, MapMan bin assignment (PLAZA 5.0)

Identifier: 6.2.1.3
Parent bin: Nucleotide metabolism > pyrimidines > de novo biosynthesis

Genes assigned to this bin (1):
- Ma02_g10980
